Bacterial secretion system - Wujia chipingensis
KEGG pathway wcp03070
Organism: Wujia chipingensis (Prokaryotes > Bacteria > Clostridia > Wujia)
The steps and any description are KEGG's general ones. This genome's genes are matched to them by orthology.
Class: Environmental Information Processing > Membrane transport

[Genes]
* H9Q76_01585: protein translocase subunit SecDF [K12257]
* secE (H9Q76_02330): preprotein translocase subunit SecE [K03073]
* secG (H9Q76_07045): preprotein translocase subunit SecG [K03075]
* secY (H9Q76_02030): preprotein translocase subunit SecY [K03076]
* yajC (H9Q76_09740): preprotein translocase subunit YajC [K03210]
* H9Q76_00390: YidC/Oxa1 family membrane protein insertase [K03217]
* secA (H9Q76_01685): preprotein translocase subunit SecA [K03070; EC 7.4.2.8]
* ftsY (H9Q76_06430): signal recognition particle-docking protein FtsY [K03110]
* ffh (H9Q76_08490): signal recognition particle protein [K03106; EC 3.6.5.4]
* H9Q76_11435: type IV secretory system conjugative DNA transfer family protein [K03205; EC 7.4.2.8]
